Arginine and proline metabolism - Mycolicibacterium goodii
KEGG pathway mgo00330
Organism: Mycolicibacterium goodii (Prokaryotes > Bacteria > Actinomycetota > Mycolicibacterium)
Derived from the reference map by orthology, which does not show that the pathway is active here.
Class: Metabolism > Amino acid metabolism

[Proline metabolism (module M00972, complete in this genome)]
1) L-Ornithine <=> L-Glutamate 5-semialdehyde. L-Ornithine + 2-Oxoglutarate <=> L-Glutamate 5-semialdehyde + L-Glutamate (R00667, EC 2.6.1.13). Catalysed by ornithine--oxo-acid transaminase: rocD (AFA91_31850).
2) L-Glutamate 5-semialdehyde <=> (S)-1-Pyrroline-5-carboxylate. L-Glutamate 5-semialdehyde <=> (S)-1-Pyrroline-5-carboxylate + H2O (R03314). Non-enzymatic.
3) (S)-1-Pyrroline-5-carboxylate <=> L-Proline. L-Proline + NAD+ <=> (S)-1-Pyrroline-5-carboxylate + NADH + H+ (R01248, EC 1.5.1.2). Catalysed by pyrroline-5-carboxylate reductase: AFA91_00465. Alternatively: L-Proline + NADP+ <=> (S)-1-Pyrroline-5-carboxylate + NADPH + H+ (R01251, EC 1.5.1.2). Catalysed by pyrroline-5-carboxylate reductase: AFA91_00465.
4) L-Proline => (S)-1-Pyrroline-5-carboxylate. L-Proline + Quinone <=> (S)-1-Pyrroline-5-carboxylate + Hydroquinone (R01253, EC 1.5.5.2). Catalysed by proline dehydrogenase: AFA91_14950.

[Proline biosynthesis, glutamate => proline (module M00015, complete in this genome)]
1) L-Glutamate => L-Glutamyl 5-phosphate. ATP + L-Glutamate <=> ADP + L-Glutamyl 5-phosphate (R00239, EC 2.7.2.11). Catalysed by glutamate 5-kinase: AFA91_17435.
2) L-Glutamyl 5-phosphate => L-Glutamate 5-semialdehyde. L-Glutamate 5-semialdehyde + Orthophosphate + NADP+ <=> L-Glutamyl 5-phosphate + NADPH + H+ (R03313, EC 1.2.1.41). Catalysed by glutamate-5-semialdehyde dehydrogenase: proA (AFA91_17505).
3) L-Glutamate 5-semialdehyde <=> (S)-1-Pyrroline-5-carboxylate. L-Glutamate 5-semialdehyde <=> (S)-1-Pyrroline-5-carboxylate + H2O (R03314). Non-enzymatic.
4) (S)-1-Pyrroline-5-carboxylate <=> L-Proline. Reaction R01251 (AFA91_00465), as in step 3 of module M00972.

[Polyamine biosynthesis, arginine => agmatine => putrescine => spermidine (module M00133, partly present)]
1) L-Arginine => Agmatine. L-Arginine <=> Agmatine + CO2 (R00566, EC 4.1.1.19). Catalysed by arginine decarboxylase: AFA91_08110.
2) Agmatine => Putrescine. Agmatine + H2O <=> Putrescine + Urea (R01157, EC 3.5.3.11). Catalysed by agmatinase: AFA91_22145.
3) New starting compound: S-Adenosyl-L-methionine => S-Adenosylmethioninamine. Reaction R00178. No gene is listed for this step.
4) S-Adenosylmethioninamine + Putrescine => Spermidine. S-Adenosylmethioninamine + Putrescine <=> 5'-Methylthioadenosine + Spermidine (R01920, EC 2.5.1.16). Catalysed by spermidine synthase: AFA91_27740.

[Polyamine biosynthesis, arginine => ornithine => putrescine (module M00134, partly present)]
1) L-Arginine => L-Ornithine. L-Arginine + H2O <=> L-Ornithine + Urea (R00551, EC 3.5.3.1). Catalysed by arginase: AFA91_27235. Alternatively: L-Arginine + 2 H2O <=> L-Ornithine + CO2 + 2 Ammonia (R13308, EC 3.5.3.27). Catalysed by arginine dihydrolase: AFA91_31845.
2) L-Ornithine => Putrescine. Reaction R00670. No gene is listed for this step.

[GABA biosynthesis, eukaryotes, putrescine => GABA (module M00135, partly present)]
1) Putrescine => N-Acetylputrescine. Reaction R01156. No gene is listed for this step.
2) N-Acetylputrescine => N4-Acetylaminobutanal. N-Acetylputrescine + H2O + Oxygen <=> N4-Acetylaminobutanal + Ammonia + Hydrogen peroxide (R04025, EC 1.4.3.4). Catalysed by monoamine oxidase: AFA91_28880.
3) N4-Acetylaminobutanal => 4-Acetamidobutanoate. N4-Acetylaminobutanal + NAD+ + H2O <=> 4-Acetamidobutanoate + NADH + H+ (R05050, EC 1.2.1.3). Catalysed by aldehyde dehydrogenase (NAD+): AFA91_03750, AFA91_08340, AFA91_08375, AFA91_08460, AFA91_09440, AFA91_09815, AFA91_11425, AFA91_16610, AFA91_19475, AFA91_19560, AFA91_19845, AFA91_22835.
4) 4-Acetamidobutanoate => 4-Aminobutanoate. Reaction R01987. No gene is listed for this step.

[Further reactions]
- gamma-Glutamyl-gamma-aminobutyraldehyde => 4-(L-gamma-Glutamylamino)butanoate. gamma-Glutamyl-gamma-aminobutyraldehyde + NAD+ + H2O <=> 4-(L-gamma-Glutamylamino)butanoate + NADH + H+ (R07417, EC 1.2.1.99). Catalysed by 4-(gamma-glutamylamino)butanal dehydrogenase: AFA91_30555.
- gamma-Glutamyl-gamma-aminobutyraldehyde => 4-(L-gamma-Glutamylamino)butanoate. gamma-Glutamyl-gamma-aminobutyraldehyde + NADP+ + H2O <=> 4-(L-gamma-Glutamylamino)butanoate + NADPH + H+ (R07418, EC 1.2.1.99). Catalysed by 4-(gamma-glutamylamino)butanal dehydrogenase: AFA91_30555.
- L-Glutamate 5-semialdehyde => L-Glutamate. L-Glutamate 5-semialdehyde + NADP+ + H2O <=> L-Glutamate + NADPH + H+ (R13148, EC 1.2.1.88). Catalysed by 1-pyrroline-5-carboxylate dehydrogenase: AFA91_14945.
- 4-Guanidinobutanamide => 4-Guanidinobutanoate. 4-Guanidinobutanamide + H2O <=> 4-Guanidinobutanoate + Ammonia (R03180, EC 3.5.1.4). Catalysed by amidase: AFA91_05435, AFA91_09415, AFA91_17990, AFA91_22280, AFA91_26935.
- Agmatine => N-Carbamoylputrescine. Agmatine + H2O <=> N-Carbamoylputrescine + Ammonia (R01416, EC 3.5.3.12). Catalysed by agmatine deiminase: AFA91_09130.
- N-Carbamoylputrescine => Putrescine. N-Carbamoylputrescine + H2O <=> Putrescine + CO2 + Ammonia (R01152, EC 3.5.1.53). Catalysed by N-carbamoylputrescine amidase: AFA91_09125.
- 4-Aminobutyraldehyde => 4-Aminobutanoate. 4-Aminobutyraldehyde + NADP+ + H2O <=> 4-Aminobutanoate + NADPH + H+ (R01986, EC 1.2.1.3). Catalysed by aldehyde dehydrogenase (NAD+): AFA91_03750, AFA91_08340, AFA91_08375, AFA91_08460, AFA91_09440, AFA91_09815, AFA91_11425, AFA91_16610, AFA91_19475, AFA91_19560, AFA91_19845, AFA91_22835.
- 4-Aminobutyraldehyde => 4-Aminobutanoate. 4-Aminobutyraldehyde + NAD+ + H2O <=> 4-Aminobutanoate + NADH + H+ (R02549, EC 1.2.1.19, 1.2.1.3). Catalysed by aldehyde dehydrogenase (NAD+): AFA91_03750, AFA91_08340, AFA91_08375, AFA91_08460, AFA91_09440, AFA91_09815, AFA91_11425, AFA91_16610, AFA91_19475, AFA91_19560, AFA91_19845, AFA91_22835; aminobutyraldehyde dehydrogenase: AFA91_19735.
- Creatinine <=> Creatine. Creatinine + H2O <=> Creatine (R01884, EC 3.5.2.10). Catalysed by creatinine amidohydrolase: AFA91_06415.
- Creatinine => N-Methylhydantoin. Creatinine + H2O <=> N-Methylhydantoin + Ammonia (R02922, EC 3.5.4.21). Catalysed by cytosine/creatinine deaminase: AFA91_17105.
- N-Methylhydantoin <=> N-Carbamoylsarcosine. ATP + N-Methylhydantoin + 2 H2O <=> ADP + Orthophosphate + N-Carbamoylsarcosine (R03187, EC 3.5.2.14). Catalysed by N-methylhydantoinase A: AFA91_20280; N-methylhydantoinase B: AFA91_20285.
- L-Glutamate 5-semialdehyde => L-Glutamate. L-Glutamate 5-semialdehyde + NAD+ + H2O <=> L-Glutamate + NADH + H+ (R00245, EC 1.2.1.88). Catalysed by 1-pyrroline-5-carboxylate dehydrogenase: AFA91_14945.
- (S)-1-Pyrroline-5-carboxylate => L-Glutamate. (S)-1-Pyrroline-5-carboxylate + NAD+ + 2 H2O <=> L-Glutamate + NADH + H+ (R00707, EC 1.2.1.88). Catalysed by 1-pyrroline-5-carboxylate dehydrogenase: AFA91_14945.
- L-1-Pyrroline-3-hydroxy-5-carboxylate => Hydroxyproline. Hydroxyproline + NAD+ <=> L-1-Pyrroline-3-hydroxy-5-carboxylate + NADH + H+ (R03291, EC 1.5.1.2). Catalysed by pyrroline-5-carboxylate reductase: AFA91_00465.
- L-1-Pyrroline-3-hydroxy-5-carboxylate => Hydroxyproline. Hydroxyproline + NADP+ <=> L-1-Pyrroline-3-hydroxy-5-carboxylate + NADPH + H+ (R03293, EC 1.5.1.2). Catalysed by pyrroline-5-carboxylate reductase: AFA91_00465.
- L-4-Hydroxyglutamate semialdehyde => L-erythro-4-Hydroxyglutamate. L-erythro-4-Hydroxyglutamate + NADH + H+ <=> L-4-Hydroxyglutamate semialdehyde + NAD+ + H2O (R05051, EC 1.2.1.88). Catalysed by 1-pyrroline-5-carboxylate dehydrogenase: AFA91_14945.
- L-1-Pyrroline-3-hydroxy-5-carboxylate => L-erythro-4-Hydroxyglutamate. L-1-Pyrroline-3-hydroxy-5-carboxylate + NAD+ + 2 H2O <=> L-erythro-4-Hydroxyglutamate + NADH + H+ (R04444, EC 1.2.1.88). Catalysed by 1-pyrroline-5-carboxylate dehydrogenase: AFA91_14945.
- L-1-Pyrroline-3-hydroxy-5-carboxylate => L-erythro-4-Hydroxyglutamate. L-1-Pyrroline-3-hydroxy-5-carboxylate + NADP+ + 2 H2O <=> L-erythro-4-Hydroxyglutamate + NADPH + H+ (R04445, EC 1.2.1.88). Catalysed by 1-pyrroline-5-carboxylate dehydrogenase: AFA91_14945.
- Peptide => L-Proline. Peptide + H2O <=> L-Proline + Peptide (R00135, EC 3.4.11.5). Catalysed by proline iminopeptidase: AFA91_06250.

[Other genes on the map]
- AFA91_00110: agmatinase [K25365; EC 3.5.3.7, 3.5.3.10]
- AFA91_18150: agmatinase [K25365; EC 3.5.3.7, 3.5.3.10]

[Modules complete in this genome]
- Proline biosynthesis, glutamate => proline (M00015)
- Proline degradation, proline => glutamate (M00970)
- Proline metabolism (M00972)
